# Cytoskeleton organisation > actin and tubulin folding > Prefoldin co-chaperone complex > component PFD3

Organism: Marchantia polymorpha
Source: MapMan bin assignment (MapMan store resource 538)

Genes assigned to this bin (1):
- mapoly0057s0039

Identifier: 20.3.2.3
Parent bin: Cytoskeleton organisation > actin and tubulin folding > Prefoldin co-chaperone complex
